Organism: Lupinus albus
Source: MapMan bin assignment (PLAZA 5.0)

Genes assigned to this bin (2):
- Lalb_Chr07g0186051
- Lalb_Chr06g0169581

MapMan bin: Protein modification > targeting peptide maturation > plastid > carboxy-terminal processing peptidase (CtpA)
Identifier: 18.11.3.3
Parent bin: Protein modification > targeting peptide maturation > plastid
